Organism: Brachybacterium muris UCD-AY4. Proteins placed by automatic annotation (unreviewed entries).

Member: ribonucleoside-diphosphate reductase (EC 1.17.4.1). Genes: D641_0100535 (A0A022L0P7), D641_0100505 (A0A022L159)
  a 2'-deoxyribonucleoside 5'-diphosphate + [thioredoxin]-disulfide + H2O = a ribonucleoside 5'-diphosphate + [thioredoxin]-dithiol [RHEA:23252]

Pathway: DNA replication (genetic information processing) in Brachybacterium muris UCD-AY4.
